Organism: Coccomyxa subellipsoidea C-169
Source: CsubellipsoideaCyc 1.0 (computationally predicted pathway/genome database)

Reactions in order:
1. GMP + H2O => guanosine + phosphate (EC 3.1.3.5)
   no enzyme is linked to this step in the database
2. guanosine + H2O => D-ribofuranose + guanine (EC 3.2.2.1)
   no enzyme is linked to this step in the database
3. H+ + H2O + guanine => ammonium + xanthine (EC 3.5.4.3)
   enzyme: guanine deaminase, encoded by 18815; evidence: computational
4. xanthine + NAD+ + H2O => urate + NADH + H+ (EC 1.17.1.4)
   enzyme: xanthine:NAD+ oxidoreductase, encoded by 49128, 53984; evidence: computational
5. H+ + H2O + guanosine => ammonium + xanthosine (EC 3.5.4.15)
   no enzyme is linked to this step in the database
   follows step 1
6. xanthosine + H2O => D-ribofuranose + xanthine (EC 3.2.2.1)
   no enzyme is linked to this step in the database

Genes (7): 18815, 49128, 53984, 29586, 16740, 58585, 27243

The pathway described above is: superpathway of guanosine nucleotides degradation (plants)

Identifier: PWY-6595
Pathway class: Guanosine Nucleotide Degradation
Part of: purine nucleotides degradation I (plants)
Sub-pathways: guanosine nucleotides degradation II; guanosine nucleotides degradation I
Linked pathways: urate -> urate degradation to allantoin I
Evidence: curator inference

Summary:
Supporting evidence for this pathway in Coccomyxa subellipsoidea C-169: This pathway is on the list of Ubiquitous Plant Pathways, which includes pathways that are thought to be present in all or most land plants. 

Summary from MetaCyc:

In most plants, purine nucleotides are completely degraded to CO2 and ammonia via the ureides (S)-(+)-allantoin and allantoate. This degradation proceeds via the intermediates xanthine and urate.

The initial step of GMP degradation is the conversion of GMP to guanosine, which can be degraded to xanthine in two ways (via guanine or xanthosine) depending on the order in which a deaminase and a nucleosidase act.

Studies in tea leaves and cultured Catharanthus roseus cells showed that guanosine deaminase activity was much higher than that of guanine deaminase. It indicates the degradation pathway of GMP via xanthosine is likely to be the major route in this plant. However, the guanosine deaminase enzymatic activity has not been reported from other sources. Regardless of the exact steps leading to its formation, xanthine is converted to urate by xanthine dehydrogenase [PMID 14726515], and the latter is converted to (S)-(+)-allantoin as described in urate degradation to allantoin I.

The plant pathway is very similar to that found in mammals. However, mammals do not have the enzyme guanosine deaminase (EC 3.5.4.15) [PMID 14725335] (see purine nucleotides degradation II (aerobic)).
